Glycine biosynthesis in Rugosimonospora africana

Class: Amino-acid biosynthesis. Proteins placed by automatic annotation (unreviewed entries).

Sub-pathway: glycine from L-serine
Step 1 of 1: glycine hydroxymethyltransferase (EC 2.1.2.1). Genes: glyA (Raf01_17130, A0A8J3VPL4)
  (6R)-5,10-methylene-5,6,7,8-tetrahydrofolate + glycine + H2O = (6S)-5,6,7,8-tetrahydrofolate + L-serine [RHEA:15481]
